# RNA biosynthesis > transcriptional regulation > transcription factor (ARR-B)

Organism: Vanilla planifolia
Source: MapMan bin assignment (PLAZA 5.0)

Genes assigned to this bin (11):
HPP92_015836, HPP92_023466, HPP92_020306, HPP92_001275, HPP92_010430, HPP92_020308, HPP92_010389, HPP92_017495, HPP92_015365, HPP92_015847, HPP92_023444

Identifier: 15.5.23
Parent bin: RNA biosynthesis > transcriptional regulation
